131111.13 (emmamglass/PATHGENN): Valine, leucine and isoleucine degradation
Organism: Schaalia turicensis
12 reactions and 6 genes.
The model file names no subsystems; reactions are grouped by the subsystem or pathway that their identifiers have in BiGG, VMH, KEGG or MetaCyc, so a group may be only a fragment of its pathway.
Identifiers like soo:FBF35_03635 are KEGG genes, often of other species, which seem to stand in for this genome's matching genes.

- L-Valine + 2-Oxoglutarate <=> L-Glutamate + 3-Methyl-2-oxobutanoate in the cytosol. Valine Transaminase (EC 2.6.1.42, 2.6.1.6), encoded by soo:FBF35_03635.
- L-Isoleucine + 2-Oxoglutarate <=> L-Glutamate + 3MOP in the cytosol. Isoleucine Transaminase (EC 2.6.1.42), encoded by soo:FBF35_03635.
- L-Leucine + 2-Oxoglutarate <=> 4MOP + L-Glutamate in the cytosol. BRANCHED-CHAINAMINOTRANSFERLEU-RXN (EC 2.6.1.42, 2.6.1.6, 2.6.1.67), encoded by soo:FBF35_03635.
- TPP + H+ + 4MOP <=> 3-Methyl-1-hydroxybutyl-TPP + CO2 in the cytosol. 3-methyl-2-oxobutanoate dehydrogenase, 4-Methyl-2-oxopentanoate transforming (EC 1.2.4.4), encoded by soo:FBF35_02265.
- TPP + H+ + 3MOP <=> 2-Methyl-1-hydroxybutyl-TPP + CO2 in the cytosol. 3-methyl-2-oxobutanoate dehydrogenase, 3-Methyl-2-oxopentanoate transforming (EC 1.2.4.4), encoded by soo:FBF35_02265.
- TPP + H+ + 3-Methyl-2-oxobutanoate <=> CO2 + 2-Methyl-1-hydroxypropyl-TPP in the cytosol. 3-methyl-2-oxobutanoate dehydrogenase (EC 1.2.4.4), encoded by soo:FBF35_02265.
- 2-Methyl-1-hydroxypropyl-TPP + Lipoamide <=> TPP + S-(2-Methylpropionyl)-dihydrolipoamide in the cytosol. 3-methyl-2-oxobutanoate dehydrogenase, 2-Methyl-1-hydroxypropyl-ThPP transforming (EC 1.2.4.4), encoded by soo:FBF35_02265.
- Isovaleryl-CoA + FAD <=> Dimethylacryloyl-CoA + FADH2 in the cytosol. Isovaleryl-Coa Dehydrogenase (EC 1.3.8.4, 1.3.99.10, 1.3.99.3), encoded by fsl:EJO69_04790 or boz:DBV39_08730.
- H2O + Dimethylacryloyl-CoA <=> 3-Hydroxyisovaleryl-CoA in the cytosol. Enoyl-Coa Hydratase, 3-Hydroxyisovaleryl-Coa Forming (EC 4.2.1.17), encoded by dex:HWD60_13890.
- Methacrylyl-CoA + H2O <=> (S)-3-Hydroxyisobutyryl-CoA in the cytosol. (S)-3-Hydroxyisobutyryl-CoA hydro-lyase (EC 4.2.1.17), encoded by dex:HWD60_13890.
- 2-methyl-3-hydroxy-butyryl-CoA <=> Tiglyl-CoA + H2O in the cytosol. Unsaturated Acyl-Coa Hydratase (EC 4.2.1.17), encoded by dex:HWD60_13890.
- (2R)-3-hydroxy-2-methylpropanoate + NAD <=> (2S)-2-methyl-3-oxopropanoate + NADH + H+ in the cytosol. 3-Hydroxy-2-methylpropanoate:NAD+ oxidoreductase (EC 1.1.1.31, 1.1.1.35), encoded by actt:DDD63_11725.

Genes: soo:FBF35_03635, fsl:EJO69_04790, boz:DBV39_08730, dex:HWD60_13890, actt:DDD63_11725, soo:FBF35_02265